Glycogen biosynthesis in Streptomyces piniterrae

Class: Glycan biosynthesis. Proteins placed by automatic annotation (unreviewed entries).

Other members. Genes: glgB (FCH28_26520, A0A4U0MZB8)
